Organism: Pseudomonas leptonychotis. Proteins placed by automatic annotation (unreviewed entries).

Sub-pathway: L-tryptophan from chorismate
Step 1 of 5: anthranilate synthase (EC 4.1.3.27). Genes: trpE (D8779_10605, A0A4T2A5I2)
  chorismate + L-glutamine = anthranilate + pyruvate + L-glutamate + H(+) [RHEA:21732]
Step 2 of 5: anthranilate phosphoribosyltransferase (EC 2.4.2.18). Genes: trpD (D8779_10615, A0A4T2A222)
  N-(5-phospho-beta-D-ribosyl)anthranilate + diphosphate = 5-phospho-alpha-D-ribose 1-diphosphate + anthranilate [RHEA:11768]
Step 3 of 5: phosphoribosylanthranilate isomerase (EC 5.3.1.24). Genes: trpF (D8779_00615, A0A4T2A725)
  N-(5-phospho-beta-D-ribosyl)anthranilate = 1-(2-carboxyphenylamino)-1-deoxy-D-ribulose 5-phosphate [RHEA:21540]
Step 4 of 5: indole-3-glycerol-phosphate synthase (EC 4.1.1.48). Genes: trpC (D8779_10620, A0A4T2A709)
  1-(2-carboxyphenylamino)-1-deoxy-D-ribulose 5-phosphate + H(+) = (1S,2R)-1-C-(indol-3-yl)glycerol 3-phosphate + CO2 + H2O [RHEA:23476]
Step 5 of 5: tryptophan synthase (EC 4.2.1.20). Genes: trpA (D8779_08470, A0A4T2A117), trpB (D8779_08465, A0A4V4R9V9)
  (1S,2R)-1-C-(indol-3-yl)glycerol 3-phosphate + L-serine = D-glyceraldehyde 3-phosphate + L-tryptophan + H2O [RHEA:10532]

Pathway: L-tryptophan biosynthesis (amino-acid biosynthesis) in Pseudomonas leptonychotis.
